# Enzyme classification > EC_3 hydrolases > EC_3.5 hydrolase acting on carbon-nitrogen bond, other than peptide bond

Organism: Lotus japonicus
Source: MapMan bin assignment (MapMan store resource 543)

Genes assigned to this bin (3):
- lotjagi1g1v0155900
- lotjagi2g1v0024600
- lotjagi3g1v0316900_lc

Identifier: 50.3.5
Parent bin: Enzyme classification > EC_3 hydrolases
